AGORA2 Natranaerovirga hydrolytica DSM 24176, a genome-scale metabolic model of Natranaerovirga hydrolytica DSM 24176: subsystems with one or two reactions
Reactions are grouped by the subsystem they have in other AGORA2 strains.

- Acetyl-CoA + Butyrate → Acetate + Butanoyl-CoA in the cytoplasm. Acetyl-CoA:butyrate-CoA transferase (EC 2.8.3.8), no gene assigned.
- Butanoyl-CoA + FAD ⇌ crotonoyl-CoA(4-) + FADH2 in the cytoplasm. acyl-CoA dehydrogenase (butanoyl-CoA) (EC 1.3.3.6, 1.3.8.1, 1.3.8.7), no gene assigned.
Subsystem: Butanoate metabolism

- L-aspartate + H+ → beta-alanine + CO2 in the cytoplasm. Aspartate 1-Decarboxylase (EC 4.1.1.11, 4.1.1.15), encoded by Natranaerovirga_hydrolytica_DSM_24176__.RAST.CDS.2519.
Subsystem: Beta-alanine metabolism

- NG,NG-Dimethyl-L-arginine + H2O ⇌ L-citrulline + Dimethylamine in the cytoplasm. NG,NG-Dimethyl-L-arginine dimethylamidohydrolase (EC 3.5.3.18), encoded by Natranaerovirga_hydrolytica_DSM_24176__.RAST.CDS.1863.
Subsystem: Others

- D-Galactarate → 5-Dehydro-4-deoxy-D-glucarate + H2O in the cytoplasm. galactarate dehydratase (EC 4.2.1.42), encoded by Natranaerovirga_hydrolytica_DSM_24176__.RAST.CDS.1785.
Subsystem: Ascorbate and aldarate metabolism

- L-Glutamyl-tRNA(Glu) + H+ + NADPH → L-Glutamate 1-semialdehyde + NADP+ + tRNA (Glu) in the cytoplasm. glutamyl-tRNA reductase (EC 1.2.1.70), encoded by Natranaerovirga_hydrolytica_DSM_24176__.RAST.CDS.2109.
- ATP + L-glutamate + tRNA (Glu) → AMP + L-Glutamyl-tRNA(Glu) + Diphosphate in the cytoplasm. Glutamyl-tRNA synthetase (EC 6.1.1.17), encoded by Natranaerovirga_hydrolytica_DSM_24176__.RAST.CDS.876.
Subsystem: tRNA Charging

- GTP + H2O → 7,8-dihydroneopterin 3-triphosphate(4-) + Formate + H+ in the cytoplasm. GTP Cyclohydrolase I (EC 3.5.4.16), encoded by Natranaerovirga_hydrolytica_DSM_24176__.RAST.CDS.1383.
Subsystem: Tetrahydrobiopterin metabolism

- CO2 + H2O ⇌ H+ + Bicarbonate in the cytoplasm. Carboxylic Acid Dissociation (EC 4.2.1.1), no gene assigned.
Subsystem: Miscellaneous

- Isopentenyl diphosphate ⇌ Dimethylallyl diphosphate in the cytoplasm. Isopentenyl-Diphosphate D-Isomerase (EC 5.3.3.2), no gene assigned.
Subsystem: Squalene and cholesterol synthesis

- H2O + Maltose → 2 D-glucose in the cytoplasm. Alpha-Glucosidase (EC 3.2.1.20), encoded by Natranaerovirga_hydrolytica_DSM_24176__.RAST.CDS.1579 or Natranaerovirga_hydrolytica_DSM_24176__.RAST.CDS.921 or Natranaerovirga_hydrolytica_DSM_24176__.RAST.CDS.2532.
- Acetyl-CoA + Maltose ⇌ Acetyl-maltose + CoA in the cytoplasm. maltose O-acetyltransferase (EC 2.3.1.79), encoded by Natranaerovirga_hydrolytica_DSM_24176__.RAST.CDS.2378.
Subsystem: Starch and sucrose metabolism

- 16 ATP + 8 Reduced ferredoxin + 16 H2O + 2 Nitrogen → 16 ADP + 8 Oxidized ferredoxin + 2 Hydrogen + 12 H+ + 4 Ammonium + 16 phosphate in the cytoplasm. Nitrogenase (EC 1.19.6.1), encoded by Natranaerovirga_hydrolytica_DSM_24176__.RAST.CDS.1964 or Natranaerovirga_hydrolytica_DSM_24176__.RAST.CDS.1965 or Natranaerovirga_hydrolytica_DSM_24176__.RAST.CDS.1961.
Subsystem: Nitrogen metabolism

- 2-Methylnaphthalene + Fumarate → Naphthyl-2-methyl-succinic acid in the cytoplasm. Spore photoproduct lyase (EC 4.1.99.-), encoded by Natranaerovirga_hydrolytica_DSM_24176__.RAST.CDS.792.
Subsystem: Naphthalene degradation

- H+ + Oxaloacetate → CO2 + Pyruvate in the cytoplasm. Oxaloacetate Decarboxylase (EC 1.1.1.38, 1.1.1.40, 4.1.1.-, 4.1.1.3), encoded by Natranaerovirga_hydrolytica_DSM_24176__.RAST.CDS.276 or Natranaerovirga_hydrolytica_DSM_24176__.RAST.CDS.274 or Natranaerovirga_hydrolytica_DSM_24176__.RAST.CDS.275.
- ATP + D-glycerate → 3-Phospho-D-glycerate + ADP + H+ in the cytoplasm. ATP:(R)-Glycerate 3-Phosphotransferase Ec:2.7.1.31, encoded by Natranaerovirga_hydrolytica_DSM_24176__.RAST.CDS.1787.
Subsystem: Unassigned

- H2O + Diphosphate → H+ + 2 phosphate in the cytoplasm. Inorganic Diphosphatase (EC 3.6.1.1), encoded by Natranaerovirga_hydrolytica_DSM_24176__.RAST.CDS.1995 or Natranaerovirga_hydrolytica_DSM_24176__.RAST.CDS.1737.
Subsystem: Oxidative phosphorylation

- Isochorismate → Pyruvate + Salicylic acid, o-Hydroxybenzoic acid in the cytoplasm. Isochorismate pyruvate-lyase (salicylate-forming) (EC 4.1.99.-), encoded by Natranaerovirga_hydrolytica_DSM_24176__.RAST.CDS.792.
Subsystem: Biosynthesis of siderophore group nonribosomal peptides

- 2 H+ + 2 superoxide → Hydrogen peroxide + O2 in the cytoplasm. Superoxide Dismutase (EC 1.15.1.1), encoded by Natranaerovirga_hydrolytica_DSM_24176__.RAST.CDS.1972.
- Hydrogen peroxide + Reduced thioredoxin → 2 H2O + Oxidized thioredoxin in the cytoplasm. hydrogen peroxide reductase (thioredoxin) (EC 1.11.1.7), encoded by Natranaerovirga_hydrolytica_DSM_24176__.RAST.CDS.2684.
Subsystem: ROS detoxification